L-threonine biosynthesis in Desulfitobacterium hafniense Y51

Class: Amino-acid biosynthesis. Proteins placed by automatic annotation (unreviewed entries).

Sub-pathway: L-threonine from L-aspartate
Step 1 of 5: aspartate kinase (EC 2.7.2.4). Genes: DSY2499 (Q24UK4)
  L-aspartate + ATP = 4-phospho-L-aspartate + ADP [RHEA:23776]
Step 2 of 5: aspartate-semialdehyde dehydrogenase (EC 1.2.1.11). Genes: asd (DSY2500, Q24UK3)
  L-aspartate 4-semialdehyde + phosphate + NADP(+) = 4-phospho-L-aspartate + NADPH + H(+) [RHEA:24284]
Step 3 of 5: homoserine dehydrogenase (EC 1.1.1.3). Genes: DSY3981 (Q24QC2), DSY1363 (Q24XU0)
  L-homoserine + NADP(+) = L-aspartate 4-semialdehyde + NADPH + H(+) [RHEA:15761]
